Vesicle trafficking > post-Golgi trafficking > target membrane fusion > membrane fusion complexes > non-SNARE-type phytolongin
Setaria italica, MapMan bin assignment (PLAZA 5.0)

Identifier: 22.3.5.1.6
Parent bin: Vesicle trafficking > post-Golgi trafficking > target membrane fusion > membrane fusion complexes

Genes assigned to this bin (1):
- Seita.6G010600
